# Protein homeostasis > proteolysis > serine-type peptidase activities > S49-class plastidial protease (SppA)

Organism: Secale cereale
Source: MapMan bin assignment (PLAZA 5.0)

Genes assigned to this bin (2):
- GWHGASIY032769
- GWHGASIY033063

Identifier: 19.4.2.5
Parent bin: Protein homeostasis > proteolysis > serine-type peptidase activities
